Carbohydrate-active enzymes of one genome, by CAZy family (locus or protein name [GenBank protein]).
Glycoside Hydrolases (GH) in 13 proteins; GlycosylTransferases (GT) in 22 proteins; Polysaccharide Lyases (PL) in 1 proteins; Carbohydrate Esterases (CE) in 1 proteins; Carbohydrate-Binding Modules (CBM) in 6 proteins

GH1 (2): NCTC10350_00137 (BglA) [SQE46445.1]; NCTC10350_00674 (LacG) [SQE46975.1]
GH2 (1): NCTC10350_00207 (UidA) [SQE46515.1]
GH3 (1): NCTC10350_00198 (Nag3) [SQE46506.1]
GH13 (1): NCTC10350_02294 (TreC) [SQE49068.1]
GH32 (1): NCTC10350_00817 (CscA) [SQE47101.1]
GH73 (5): NCTC10350_01151 (GaD) [SQE47396.1]; NCTC10350_00123 [SQE46431.1]; NCTC10350_00357 [SQE46663.1]; NCTC10350_01830 (SpsC) [SQE48260.1]; NCTC10350_00578 (AtL) [SQE46880.1]
GHnc (2): NCTC10350_00404 (SceD) [SQE46710.1]; NCTC10350_00295 (Scea_1) [SQE46602.1]
GT2 (4): NCTC10350_01821 [SQE48251.1]; NCTC10350_00362 (Tagf2) [SQE46668.1]; NCTC10350_02050 (YfdH) [SQE48573.1]; NCTC10350_00364 (HyaD) [SQE46670.1]
GT4 (8): NCTC10350_00429 [SQE46735.1]; NCTC10350_01820 [SQE48250.1]; NCTC10350_00427 [SQE46733.1]; NCTC10350_01452 (PimB) [SQE47775.1]; NCTC10350_00221 (Gtfa1) [SQE46529.1]; NCTC10350_00520 (TagE) [SQE46824.1]; NCTC10350_01823 [SQE48253.1]; NCTC10350_01815 (CotsA) [SQE48245.1]
GT8 (1): NCTC10350_00222 (GtfB) [SQE46530.1]
GT26 (1): NCTC10350_02118 (TagA) [SQE48735.1]
GT28 (2): NCTC10350_01485 (MurG) [SQE47827.1]; NCTC10350_01861 (UgtP) [SQE48288.1]
GT51 (3): NCTC10350_01460 (Pbp2) [SQE47790.1]; NCTC10350_01193 (MrcA) [SQE47436.1]; NCTC10350_00897 (MgT) [SQE47180.1]
GT119 (2): NCTC10350_01756 (Ftsw_2) [SQE48187.1]; NCTC10350_00776 (Ftsw_1) [SQE47065.1]
GTnc (1): NCTC10350_02056 (Tagf_2) [SQE48582.1]
PL8 (1): NCTC10350_02359 [SQE49429.1]
CE9 (1): NCTC10350_00945 (NagA) [SQE47200.1]
CBM50 (4): NCTC10350_00142 (SpsQ) [SQE46450.1]; NCTC10350_01432 (EbpS) [SQE47665.1]; NCTC10350_00762 (Scea_2) [SQE47052.1]; NCTC10350_02003 (Ssaa2_4) [SQE48485.1]
CBM50+CBM50 (1): NCTC10350_02090 (Sle1_1) [SQE48674.1]
CBM50+CBM50+CBM50 (1): NCTC10350_02305 (Sle1_2) [SQE49164.1]

This is Staphylococcus hyicus NCTC10350.